Pathway: Linoleic acid metabolism - Tachysurus vachellii
KEGG pathway tvc00591
Organism: Tachysurus vachellii (Eukaryotes > Animals > Fishes > Siluriformes)
Genes are placed on KEGG's reference pathway by orthology. The organism may not use every step.
Class: Metabolism > Lipid metabolism

Reactions:
- Phosphatidylcholine => Linoleate. Phosphatidylcholine + H2O <=> 1-Acyl-sn-glycero-3-phosphocholine + Linoleate (R07064, EC 3.1.1.4). Catalysed by secretory phospholipase A2: pla2g10 (132837446), 132839705, pla2g12b (132846984), pla2g12a (132847722), pla2g1b (132853373), 132855183, proca1 (132858156), pla2g3 (132862888), 132863152; phospholipase B1, membrane-associated: si:dkey-177p2.18 (132842262), 132843263, plb1 (132852228), 132852710; cytosolic phospholipase A2: pla2g4ab (132843521), 132852018, 132852019, pla2g4aa (132858325); calcium-independent phospholipase A2: pla2g6 (132838682); HRAS-like suppressor 3: 132856181.
- Linoleate => 9(10)-EpOME. Linoleate + Oxygen + NADPH + H+ <=> 9(10)-EpOME + NADP+ + H2O (R07055, EC 1.14.14.1). Catalysed by cytochrome P450 family 3 subfamily A: 132839163, 132839166, 132839222, 132839599, 132863970, 132863971.
- Linoleate => 12(13)-EpOME. Linoleate + Oxygen + NADPH + H+ <=> 12(13)-EpOME + NADP+ + H2O (R07056, EC 1.14.14.1). Catalysed by cytochrome P450 family 3 subfamily A: 132839163, 132839166, 132839222, 132839599, 132863970, 132863971.
